UMP biosynthesis via salvage pathway in Velocimicrobium porci

Class: Pyrimidine metabolism. Proteins placed by automatic annotation (unreviewed entries).

Sub-pathway: UMP from uridine
Step 1 of 1: uridine/cytidine kinase (EC 2.7.1.48). Genes: udk (FYJ58_01530, A0A6L5XUT7)
  cytidine + ATP = CMP + ADP + H(+) [RHEA:24674]
  uridine + ATP = UMP + ADP + H(+) [RHEA:16825]

Sub-pathway: uracil from uridine (phosphorylase route)
Step 1 of 1: uridine phosphorylase (EC 2.4.2.3); pyrimidine-nucleoside phosphorylase (EC 2.4.2.2). Genes: udp (FYJ58_09135, A0A6L5XZN5)
  uridine + phosphate = alpha-D-ribose 1-phosphate + uracil [RHEA:24388]

Sub-pathway: UMP from uracil
Step 1 of 1: uracil phosphoribosyltransferase (EC 2.4.2.9). Genes: upp (FYJ58_06035, A0A6L5XX58)
  UMP + diphosphate = 5-phospho-alpha-D-ribose 1-diphosphate + uracil [RHEA:13017]
